# DNA damage response > nucleotide excision repair (NER) > transcription-coupled nucleotide excision repair (TC-NER) > DNA repair protein (CSA)

Organism: Marchantia polymorpha
Source: MapMan bin assignment (MapMan store resource 538)

Genes assigned to this bin (1):
- mapoly0043s0035

Identifier: 14.6.2.1
Parent bin: DNA damage response > nucleotide excision repair (NER) > transcription-coupled nucleotide excision repair (TC-NER)
